One subsystem of EMBL GEMs Rubellimicrobium thermophilum DSM 16684, a genome-scale metabolic model of Rubellimicrobium thermophilum DSM 16684: 3 reactions and 1 gene.
The model file names no subsystems; reactions are grouped by the subsystem or pathway that their identifiers have in BiGG, VMH, KEGG or MetaCyc, so a group may be only a fragment of its pathway.

1. Fatty acid  CoA ligase  hexadecanoate, EC 6.2.1.3
   ATP + Coenzyme A + Hexadecanoate (n-C16:0) -> AMP + Palmitoyl-CoA (n-C16:0CoA) + Diphosphate  (cytosol)
   Genes: WP_021097178.1

2. Fatty acid  CoA ligase  hexadecenoate
   ATP + Coenzyme A + Hexadecenoate (n-C16:1) -> AMP + Hexadecenoyl-CoA (n-C16:1CoA) + Diphosphate  (cytosol)
   Genes: WP_021097178.1

3. Fatty acid  CoA ligase  octadecenoate
   ATP + Coenzyme A + Octadecenoate (n-C18:1) -> AMP + Octadecenoyl-CoA (n-C18:1CoA) + Diphosphate  (cytosol)
   Genes: WP_021097178.1

Subsystem: Fatty acid activation